# DNA replication - Catalinimonas niigatensis
KEGG pathway cnq03030
Organism: Catalinimonas niigatensis (Prokaryotes > Bacteria > Bacteroidota > Catalinimonas)
The steps and any description are KEGG's general ones. This genome's genes are matched to them by orthology.
Only part of this genome's gene assignments is listed here.
Class: Genetic Information Processing > Replication and repair

## Genes
  ligA (PZB72_11375): DNA ligase (NAD+) [K01972; EC 6.5.1.2]
  dnaB (PZB72_07185): replicative DNA helicase [K02314; EC 5.6.2.3]
  dnaG (PZB72_03210): DNA primase [K02316; EC 2.7.7.101]
  polA (PZB72_13045): DNA polymerase I [K02335; EC 2.7.7.7]
  dnaE (PZB72_19550): DNA polymerase III subunit alpha [K02337; EC 2.7.7.7]
  dnaN (PZB72_20415): DNA polymerase III subunit beta [K02338; EC 2.7.7.7]
  holA (PZB72_09110): DNA polymerase III subunit delta [K02340; EC 2.7.7.7]
  PZB72_11130: exonuclease domain-containing protein [K02342; EC 2.7.7.7]
  dnaX (PZB72_16770): DNA polymerase III subunit gamma/tau [K02343; EC 2.7.7.7]
  ssb (PZB72_14065): single-strand DNA-binding protein [K03111]
  ssb (PZB72_22830): single-strand DNA-binding protein [K03111]
  rnhA (PZB72_23695): ribonuclease HI [K03469; EC 3.1.26.4]
